Isopentenyl diphosphate biosynthesis via DXP pathway in Corynebacterium tapiri

Class: Isoprenoid biosynthesis. Proteins placed by automatic annotation (unreviewed entries).

Sub-pathway: isopentenyl diphosphate from 1-deoxy-D-xylulose 5-phosphate
Step 1 of 6: 1-deoxy-D-xylulose-5-phosphate reductoisomerase (EC 1.1.1.267). Genes: dxr (FHE74_02710, A0A5C4U683)
  2-C-methyl-D-erythritol 4-phosphate + NADP(+) = 1-deoxy-D-xylulose 5-phosphate + NADPH + H(+) [RHEA:13717]
Step 2 of 6: 2-C-methyl-D-erythritol 4-phosphate cytidylyltransferase (EC 2.7.7.60). Genes: ispD (FHE74_08500, A0A5C4U1Z4)
  2-C-methyl-D-erythritol 4-phosphate + CTP + H(+) = 4-CDP-2-C-methyl-D-erythritol + diphosphate [RHEA:13429]
Step 3 of 6: 4-(cytidine 5'-diphospho)-2-C-methyl-D-erythritol kinase (EC 2.7.1.148). Genes: ispE (FHE74_00405, A0A5C4U757)
  4-CDP-2-C-methyl-D-erythritol + ATP = 4-CDP-2-C-methyl-D-erythritol 2-phosphate + ADP + H(+) [RHEA:18437]
Step 4 of 6: 2-C-methyl-D-erythritol 2,4-cyclodiphosphate synthase (EC 4.6.1.12). Genes: ispF (FHE74_08505, A0A5C4U330)
  4-CDP-2-C-methyl-D-erythritol 2-phosphate = 2-C-methyl-D-erythritol 2,4-cyclic diphosphate + CMP [RHEA:23864]
Step 5 of 6: (E)-4-hydroxy-3-methylbut-2-enyl-diphosphate synthase (flavodoxin) (EC 1.17.7.3). Genes: ispG (FHE74_02700, A0A5C4U5G4)
  (2E)-4-hydroxy-3-methylbut-2-enyl diphosphate + oxidized [flavodoxin] + H2O + 2 H(+) = 2-C-methyl-D-erythritol 2,4-cyclic diphosphate + reduced [flavodoxin] [RHEA:43604]
Step 6 of 6: 4-hydroxy-3-methylbut-2-enyl diphosphate reductase (EC 1.17.7.4). Genes: ispH (FHE74_00765, A0A5C4U6I9)
  dimethylallyl diphosphate + 2 oxidized [2Fe-2S]-[ferredoxin] + H2O = (2E)-4-hydroxy-3-methylbut-2-enyl diphosphate + 2 reduced [2Fe-2S]-[ferredoxin] + 2 H(+) [RHEA:24825]
  isopentenyl diphosphate + 2 oxidized [2Fe-2S]-[ferredoxin] + H2O = (2E)-4-hydroxy-3-methylbut-2-enyl diphosphate + 2 reduced [2Fe-2S]-[ferredoxin] + 2 H(+) [RHEA:24488]
